A KEGG organism pathway
Organism: Microbulbifer agarilyticus (Prokaryotes > Bacteria > other Gammaproteobacteria > Microbulbifer)
Genes are placed on KEGG's reference pathway by orthology. The organism may not use every step.
Only part of this genome's gene assignments is listed here.

## Reaction sequence 1
Step 1: D-Fructose 6-phosphate => D-Glucosamine 6-phosphate. L-Glutamine + D-Fructose 6-phosphate <=> L-Glutamate + D-Glucosamine 6-phosphate (R00768, EC 2.6.1.16). Catalysed by glutamine---fructose-6-phosphate transaminase (isomerizing): Mag101_04430, Mag101_17620.
Step 2: D-Glucosamine 6-phosphate <=> alpha-D-Glucosamine 1-phosphate. alpha-D-Glucosamine 1-phosphate <=> D-Glucosamine 6-phosphate (R02060, EC 5.4.2.10). Catalysed by phosphoglucosamine mutase: Mag101_03845.
Step 3: alpha-D-Glucosamine 1-phosphate => N-Acetyl-alpha-D-glucosamine 1-phosphate. Acetyl-CoA + alpha-D-Glucosamine 1-phosphate <=> CoA + N-Acetyl-alpha-D-glucosamine 1-phosphate (R05332, EC 2.3.1.157). Catalysed by bifunctional UDP-N-acetylglucosamine pyrophosphorylase / glucosamine-1-phosphate N-acetyltransferase: Mag101_17645.
Step 4: N-Acetyl-alpha-D-glucosamine 1-phosphate => UDP-N-acetyl-alpha-D-glucosamine. UTP + N-Acetyl-alpha-D-glucosamine 1-phosphate <=> Diphosphate + UDP-N-acetyl-alpha-D-glucosamine (R00416, EC 2.7.7.23). Catalysed by bifunctional UDP-N-acetylglucosamine pyrophosphorylase / glucosamine-1-phosphate N-acetyltransferase: Mag101_17645.
Step 5: UDP-N-acetyl-alpha-D-glucosamine => UDP-N-acetyl-3-(1-carboxyvinyl)-D-glucosamine. Phosphoenolpyruvate + UDP-N-acetyl-alpha-D-glucosamine <=> UDP-N-acetyl-3-(1-carboxyvinyl)-D-glucosamine + Orthophosphate (R00660, EC 2.5.1.7). Catalysed by UDP-N-acetylglucosamine 1-carboxyvinyltransferase: Mag101_13440.
Step 6: UDP-N-acetyl-3-(1-carboxyvinyl)-D-glucosamine => UDP-N-acetylmuramate. UDP-N-acetylmuramate + NAD+ <=> UDP-N-acetyl-3-(1-carboxyvinyl)-D-glucosamine + NADH + H+ (R03191, EC 1.3.1.98). Catalysed by UDP-N-acetylmuramate dehydrogenase: Mag101_08080. Alternatively: UDP-N-acetylmuramate + NADP+ <=> UDP-N-acetyl-3-(1-carboxyvinyl)-D-glucosamine + NADPH + H+ (R03192, EC 1.3.1.98). Catalysed by UDP-N-acetylmuramate dehydrogenase: Mag101_08080.

## Reaction sequence 2
Step 1: 1,6-Anhydro-N-acetyl-beta-muramate => N-Acetylmuramic acid 6-phosphate. ATP + 1,6-Anhydro-N-acetyl-beta-muramate + H2O <=> ADP + N-Acetylmuramic acid 6-phosphate (R12755, EC 2.7.1.170). Catalysed by anhydro-N-acetylmuramic acid kinase: Mag101_15690.
Step 2: N-Acetylmuramic acid 6-phosphate => N-Acetylmuramate. N-Acetylmuramic acid 6-phosphate + H2O <=> N-Acetylmuramate + Orthophosphate (R11785, EC 3.1.3.105). Catalysed by N-acetyl-D-muramate 6-phosphate phosphatase: Mag101_10180.
Step 3: N-Acetylmuramate => N-Acetylmuramic acid alpha-1-phosphate. N-Acetylmuramate + ATP <=> N-Acetylmuramic acid alpha-1-phosphate + ADP (R11024, EC 2.7.1.221). Catalysed by N-acetylmuramate 1-kinase: Mag101_02100.
Step 4: N-Acetylmuramic acid alpha-1-phosphate => UDP-N-acetylmuramate. N-Acetylmuramic acid alpha-1-phosphate + UTP <=> UDP-N-acetylmuramate + Diphosphate (R11025, EC 2.7.7.99). Catalysed by N-acetyl-alpha-D-muramate 1-phosphate uridylyltransferase: Mag101_02105.

## Reaction sequence 3
Step 1: alpha-D-Glucose => alpha-D-Glucose 6-phosphate. ATP + alpha-D-Glucose <=> ADP + alpha-D-Glucose 6-phosphate (R01786, EC 2.7.1.2). Catalysed by glucokinase: Mag101_15450.
Step 2: alpha-D-Glucose 6-phosphate <=> D-Glucose 1-phosphate. D-Glucose 1-phosphate <=> alpha-D-Glucose 6-phosphate (R00959, EC 5.4.2.2). Catalysed by phosphomannomutase / phosphoglucomutase: Mag101_17220.
Step 3: D-Glucose 1-phosphate <=> UDP-glucose. UTP + D-Glucose 1-phosphate <=> Diphosphate + UDP-glucose (R00289, EC 2.7.7.9). Catalysed by UTP--glucose-1-phosphate uridylyltransferase: Mag101_04230, Mag101_14555.

## Reaction sequence 4
Step 1: UDP-glucose => UDP-glucuronate. UDP-glucose + H2O + 2 NAD+ <=> UDP-glucuronate + 2 NADH + 2 H+ (R00286, EC 1.1.1.22). Catalysed by UDPglucose 6-dehydrogenase: Mag101_02575.
Step 2: UDP-glucuronate <=> UDP-D-galacturonate (R01385, EC 5.1.3.6). Catalysed by UDP-glucuronate 4-epimerase: Mag101_02635.

## Reaction sequence 5 (genes listed for only part of it)
Step 1: D-Mannose => D-Mannose 6-phosphate. Reaction R01326.
Step 2: D-Mannose 6-phosphate <=> D-Mannose 1-phosphate (R01818, EC 5.4.2.8). Catalysed by phosphomannomutase: Mag101_14550; phosphomannomutase / phosphoglucomutase: Mag101_17220.
Step 3: D-Mannose 1-phosphate <=> GDP-mannose. GTP + D-Mannose 1-phosphate <=> Diphosphate + GDP-mannose (R00885, EC 2.7.7.13). Catalysed by mannose-1-phosphate guanylyltransferase: Mag101_04280, Mag101_04335.

## Further reactions
* UDP-glucuronate => UDP-D-xylose. UDP-glucuronate <=> UDP-D-xylose + CO2 (R01384, EC 4.1.1.35). Catalysed by UDP-glucuronate decarboxylase: Mag101_07590.
* UDP-glucose <=> UDP-alpha-D-galactose (R00291, EC 5.1.3.2). Catalysed by UDP-glucose 4-epimerase: Mag101_02065, Mag101_06785.
* UDP-N-acetyl-alpha-D-glucosamine <=> UDP-N-acetyl-D-mannosamine (R00420, EC 5.1.3.14). Catalysed by UDP-N-acetylglucosamine 2-epimerase (non-hydrolysing): Mag101_14675.
* Chitin => N-Acetyl-D-glucosamine. Chitin + H2O <=> N-Acetyl-D-glucosamine + Chitin (R01206, EC 3.2.1.14). Catalysed by chitinase: Mag101_05070, Mag101_06600, Mag101_07130.
* N-Acetyl-D-glucosamine 6-phosphate => D-Glucosamine 6-phosphate. N-Acetyl-D-glucosamine 6-phosphate + H2O <=> D-Glucosamine 6-phosphate + Acetate (R02059, EC 3.5.1.25). Catalysed by N-acetylglucosamine-6-phosphate deacetylase: Mag101_04435.
* N-Acetyl-D-glucosamine => N-Acetyl-alpha-D-glucosamine 1-phosphate. N-Acetyl-D-glucosamine + ATP <=> N-Acetyl-alpha-D-glucosamine 1-phosphate + ADP (R08968, EC 2.7.1.162, 2.7.1.-). Catalysed by N-acetylmuramate 1-kinase: Mag101_02100.
* D-Glucosamine => D-Glucosamine 6-phosphate. ATP + D-Glucosamine <=> ADP + D-Glucosamine 6-phosphate (R01961, EC 2.7.1.8). Catalysed by glucosamine kinase: Mag101_04425, Mag101_06230.
* Chitin => Chitobiose. Chitin + H2O <=> Chitobiose + Chitin (R02334, EC 3.2.1.14). Catalysed by chitinase: Mag101_05070, Mag101_06600, Mag101_07130.
* Chitobiose => N-Acetyl-D-glucosamine. Chitobiose + H2O <=> 2 N-Acetyl-D-glucosamine (R00022, EC 3.2.1.52). Catalysed by beta-N-acetylhexosaminidase: Mag101_06085, Mag101_07730; hexosaminidase: Mag101_12725.
* N-Acetylmuramic acid 6-phosphate <=> N-Acetyl-D-glucosamine 6-phosphate. (R)-Lactate + N-Acetyl-D-glucosamine 6-phosphate <=> N-Acetylmuramic acid 6-phosphate + H2O (R08555, EC 4.2.1.126). Catalysed by N-acetylmuramic acid 6-phosphate etherase: Mag101_06225, Mag101_10230.
* alpha-D-Glucose 6-phosphate <=> beta-D-Fructose 6-phosphate (R02740, EC 5.3.1.9). Catalysed by glucose-6-phosphate isomerase: Mag101_04455, Mag101_12815.
* alpha-D-Glucose 6-phosphate <=> D-Fructose 6-phosphate (R13199, EC 5.3.1.9). Catalysed by glucose-6-phosphate isomerase: Mag101_04455, Mag101_12815.
* D-Glucose 1-phosphate => dTDP-glucose. dTTP + D-Glucose 1-phosphate <=> Diphosphate + dTDP-glucose (R02328, EC 2.7.7.24). Catalysed by glucose-1-phosphate thymidylyltransferase: Mag101_04260.
* 1,4-beta-D-Xylan => D-Xylose. D-Xylose + 1,4-beta-D-Xylan <=> 1,4-beta-D-Xylan + H2O (R01433, EC 3.2.1.37). Catalysed by xylan 1,4-beta-xylosidase: Mag101_00770, Mag101_03590.

This pathway is Amino sugar and nucleotide sugar metabolism - Microbulbifer agarilyticus.
KEGG pathway maga00520
Class: Metabolism > Glycan biosynthesis and metabolism

## Modules complete in this genome
* UDP-Glc biosynthesis, Glc => UDP-Glc (M00549)
* UDP-GlcNAc biosynthesis, prokaryotes, Fru-6P => UDP-GlcNAc (M00909)
* UDP-MurNAc biosynthesis, Fru-6P => UDP-MurNAc (M00995)
* UDP-GlcA/GalA biosynthesis, UDP-Glc => UDP-GlcA => UDP-GalA (M00999)
* UDP-MurNAc biosynthesis, anhMurNAc => UDP-MurNAc (M00996)
